NAD(+) biosynthesis in Mycoplasma mycoides subsp. mycoides SC str. PG1

Class: Cofactor biosynthesis. Proteins placed by automatic annotation (unreviewed entries).

Sub-pathway: nicotinate D-ribonucleotide from nicotinate
Step 1 of 1: nicotinate phosphoribosyltransferase (EC 6.3.4.21); nicotinate-nucleotide diphosphorylase (carboxylating) (EC 2.4.2.19). Genes: pncB (MSC_0687, Q6MST2)
  5-phospho-alpha-D-ribose 1-diphosphate + nicotinate + ATP + H2O = nicotinate beta-D-ribonucleotide + ADP + phosphate + diphosphate [RHEA:36163]
  nicotinate beta-D-ribonucleotide + CO2 + diphosphate = quinolinate + 5-phospho-alpha-D-ribose 1-diphosphate + 2 H(+) [RHEA:12733]

Sub-pathway: deamido-NAD(+) from nicotinate D-ribonucleotide
Step 1 of 1: nicotinate-nucleotide adenylyltransferase (EC 2.7.7.18); bis(5'-nucleosyl)-tetraphosphatase (symmetrical) (EC 3.6.1.41). Genes: nadD (MSC_0442, Q6MTG6)
  nicotinate beta-D-ribonucleotide + ATP + H(+) = deamido-NAD(+) + diphosphate [RHEA:22860]
  P(1),P(4)-bis(5'-adenosyl) tetraphosphate + H2O = 2 ADP + 2 H(+) [RHEA:24252]

Sub-pathway: NAD(+) from deamido-NAD(+) (ammonia route)
Step 1 of 1: NAD(+) synthase (EC 6.3.1.5). Genes: nadE (MSC_0440, Q6MTG8)
  deamido-NAD(+) + NH4(+) + ATP = AMP + diphosphate + NAD(+) + H(+) [RHEA:21188]
